UDP-alpha-D-xylose biosynthesis in Hebeloma cylindrosporum

Class: Nucleotide-sugar biosynthesis. Proteins placed by automatic annotation (unreviewed entries).

Sub-pathway: UDP-alpha-D-xylose from UDP-alpha-D-glucuronate
Step 1 of 1: UDP-glucuronate decarboxylase (EC 4.1.1.35). Genes: M413DRAFT_7985 (A0A0C2Y7U3)
  UDP-alpha-D-glucuronate + H(+) = UDP-alpha-D-xylose + CO2 [RHEA:23916]
